Pathway: Carbapenem biosynthesis - Pigmentiphaga aceris
KEGG pathway pacr00332
Organism: Pigmentiphaga aceris (Prokaryotes > Bacteria > Betaproteobacteria > Pigmentiphaga)
Derived from the reference map by orthology, which does not show that the pathway is active here.
Class: Metabolism > Biosynthesis of other secondary metabolites

Carbapenems are broad-spectrum beta-lactam antibiotics, which are often considered as the antibiotics of last resort. A naturally occurring carbapenem, thienamycin, was first discovered in Streptomyces cattleya. This diagram shows how a simple carbapenem, carbapenem-3-carboxylate, is synthesized from malonyl-CoA and pyrroline-5-carboxylate. For structurally complex carbapenems, such as thienamycin, olivanic acid, epi-thienamycin and carbapenems of the OA-6129 group, uncertainty remains about the mechanism and timing for the inversion of the C-5 carbapenam bridgehead, the desaturation of the C-2/C-3 bond and the attachment of the C-2 and C-6 side chains.

Reactions:
* L-Glutamate => L-Glutamyl 5-phosphate. ATP + L-Glutamate <=> ADP + L-Glutamyl 5-phosphate (R00239, EC 2.7.2.11). Catalysed by glutamate 5-kinase: FXN63_03965.
* L-Glutamyl 5-phosphate => L-Glutamate 5-semialdehyde. L-Glutamate 5-semialdehyde + Orthophosphate + NADP+ <=> L-Glutamyl 5-phosphate + NADPH + H+ (R03313, EC 1.2.1.41). Catalysed by glutamate-5-semialdehyde dehydrogenase: FXN63_17015.
